Pathway: Motor proteins - Primulina eburnea
KEGG pathway pebu04814
Organism: Primulina eburnea (Eukaryotes > Plants > Eudicots > African violet family)
Genes are placed on KEGG's reference pathway by orthology. The organism may not use every step.
Class: Cellular Processes > Cell motility

Genes:
- 140803483: dynein light chain 1, cytoplasmic-like [K10418]
- 140808987: dynein light chain 1, cytoplasmic [K10418]
- 140814348: uncharacterized protein [K10418]
- 140832751: uncharacterized protein [K10418]
- 140832950: uncharacterized protein [K10418]
- 140833594: dynein light chain 1, cytoplasmic-like [K10418]
- 140809045: F-actin-capping protein subunit alpha [K10364]
- 140832829: F-actin-capping protein subunit beta [K10365]
- 140806283: tubulin alpha chain [K07374]
- 140822034: tubulin alpha-1 chain-like [K07374]
- 140823046: tubulin alpha-5 chain-like isoform X1 [K07374]
- 140823499: tubulin alpha-2 chain [K07374]
- 140824396: tubulin alpha-2 chain-like [K07374]
- 140826507: tubulin alpha-1 chain-like [K07374]
- 140830929: tubulin alpha-5 chain [K07374]
- 140833601: tubulin alpha chain [K07374]
- 140841513: tubulin alpha-2 chain [K07374]
- 140804349: tubulin beta-7 chain [K07375]
- 140806593: tubulin beta-1 chain-like [K07375]
- 140815867: tubulin beta-1 chain [K07375]
- 140816856: tubulin beta-1 chain-like [K07375]
- 140821448: tubulin beta-5 chain-like [K07375]
- 140825350: tubulin beta-5 chain [K07375]
- 140825741: tubulin beta-6 chain-like [K07375]
- 140825985: tubulin beta-1 chain [K07375]
- 140829138: tubulin beta-5 chain-like [K07375]
- 140831218: tubulin beta-2 chain-like [K07375]
- 140832650: tubulin beta-1 chain [K07375]
- 140834017: tubulin beta-2 chain-like [K07375]
- 140834570: tubulin beta-2 chain [K07375]
- 140841051: tubulin beta-1 chain-like [K07375]
- 140827534: tubulin gamma-1 chain [K10389]
- 140832789: tubulin gamma-1 chain-like [K10389]
- 140806062: kinesin-like protein KIN-5C [K10398]
- 140822437: kinesin-like protein KIN-5C [K10398]
- 140823059: kinesin-like protein KIN-5D [K10398]
- 140841297: kinesin-like protein KIN-5D [K10398]
- 140804771: kinesin-like protein KIN-7O [K11498]
- 140806970: kinesin-like protein KIN-7C, mitochondrial [K11498]
- 140807616: kinesin-like protein KIN-7F [K11498]
- 140808181: kinesin-like protein KIN-7N isoform X1 [K11498]
- 140808666: kinesin-like protein NACK1 [K11498]
- 140810693: LOW QUALITY PROTEIN: kinesin-like protein KIN-7E [K11498]
- 140811455: kinesin-like protein KIN-7D, mitochondrial [K11498]
- 140813489: kinesin-like protein KIN-7D, mitochondrial [K11498]
- 140816185: kinesin-like protein KIN-7N [K11498]
- 140816717: LOW QUALITY PROTEIN: kinesin-like protein KIN-7F [K11498]
- 140818393: kinesin-like protein KIN-7K, chloroplastic [K11498]
- 140818561: kinesin-like protein NACK2 [K11498]
- 140823726: kinesin-like protein KIN-7E [K11498]
- 140823776: kinesin-like protein KIN-7D, mitochondrial isoform X1 [K11498]
- 140827097: LOW QUALITY PROTEIN: kinesin-like protein KIN-7K, chloroplastic [K11498]
- 140828117: kinesin-like protein KIN-7F [K11498]
- 140810813: kinesin-like protein KIN-8A [K26157]
- 140836375: kinesin-like protein KIN-8B [K26157]
- 140837424: kinesin-like protein KIN-8A isoform X1 [K26157]
- 140838265: kinesin-like protein KIN-8B [K26157]
- 140816438: kinesin-like protein KIN-10C [K10403]
- 140832447: kinesin-like protein KIN-10B [K10403]
- 140811596: LOW QUALITY PROTEIN: kinesin-like protein KIN-12F [K10400]
- 140813665: kinesin-like protein KIN-12C isoform X1 [K10400]
- 140814588: kinesin-like protein KIN-12F [K10400]
- 140823207: kinesin-like protein KIN-12E isoform X1 [K10400]
- 140826981: kinesin-like protein KIN-12D [K10400]
- 140827761: kinesin-like protein KIN-12B [K10400]
- 140809347: kinesin-like protein KIN-13B [K10393]
- 140830764: kinesin-like protein KIN-13A [K10393]
- 140832822: kinesin-like protein KIN-13B [K10393]
- 140832955: kinesin-like protein KIN-13A [K10393]
- 140833907: kinesin-like protein KIN-13A [K10393]
- 140805966: actin-7-like [K10355]
- 140807330: actin-7-like [K10355]
- 140810722: actin-2-like [K10355]
- 140810961: actin-7-like [K10355]
- 140816399: actin-7-like [K10355]
- 140817909: actin-like [K10355]
- 140818440: actin-97-like [K10355]
- 140825297: actin-97 [K10355]
- 140826175: actin-97-like [K10355]
- 140829533: actin-2-like [K10355]
- 140832205: actin-97-like [K10355]
- 140836447: actin-7-like [K10355]
- 140838349: actin-7-like [K10355]
- 140804777: myosin-2-like isoform X1 [K28915]
- 140811053: myosin-6-like isoform X1 [K28914]
- 140811588: myosin-2-like [K28915]
- 140815862: myosin-15 isoform X1 [K28914]
- 140816499: myosin-11-like [K28914]
- 140818153: LOW QUALITY PROTEIN: myosin-17-like [K28914]
- 140821177: myosin-9-like isoform X1 [K28914]
- 140823377: LOW QUALITY PROTEIN: myosin-12-like [K28914]
- 140824023: myosin-2-like [K28915]
- 140825857: myosin-17-like [K28914]
- 140830982: LOW QUALITY PROTEIN: myosin-6-like [K28914]
- 140831354: myosin-9-like isoform X1 [K28914]
- 140835171: myosin-6-like [K28914]
